Lipoprotein biosynthesis (N-acyl transfer) in Massilia arenae

Class: Protein modification. Proteins placed by automatic annotation (unreviewed entries).

Member: apolipoprotein N-acyltransferase (EC 2.3.1.269). Genes: lnt (FVD38_02330, A0A5C7G7M3)
  N-terminal S-1,2-diacyl-sn-glyceryl-L-cysteinyl-[lipoprotein] + a glycerophospholipid = N-acyl-S-1,2-diacyl-sn-glyceryl-L-cysteinyl-[lipoprotein] + a 2-acyl-sn-glycero-3-phospholipid + H(+) [RHEA:48228]
